Fatty acid biosynthesis in Dipodomys ordii

Class: Lipid metabolism. Proteins placed by automatic annotation (unreviewed entries).

Member: 3-hydroxyacyl-[acyl-carrier-protein] dehydratase (EC 4.2.1.59); 3-oxoacyl-[acyl-carrier-protein] reductase (EC 1.1.1.100); beta-ketoacyl-[acyl-carrier-protein] synthase I (EC 2.3.1.41); [acyl-carrier-protein] S-malonyltransferase (EC 2.3.1.39); enoyl-[acyl-carrier-protein] reductase (NADPH, Re-specific) (EC 1.3.1.39); enoyl-[acyl-carrier-protein] reductase (EC 1.3.1.104); oleoyl-[acyl-carrier-protein] hydrolase (EC 3.1.2.14); [acyl-carrier-protein] S-acetyltransferase (EC 2.3.1.38). Genes: Fasn (A0A1S3GIQ6)
  a (3R)-hydroxyacyl-[ACP] = a (2E)-enoyl-[ACP] + H2O [RHEA:13097]
  (3R)-hydroxydecanoyl-[ACP] = (2E)-decenoyl-[ACP] + H2O [RHEA:41860]
  a (3R)-hydroxyacyl-[ACP] + NADP(+) = a 3-oxoacyl-[ACP] + NADPH + H(+) [RHEA:17397]
  a fatty acyl-[ACP] + malonyl-[ACP] + H(+) = a 3-oxoacyl-[ACP] + holo-[ACP] + CO2 [RHEA:22836]
  holo-[ACP] + malonyl-CoA = malonyl-[ACP] + CoA [RHEA:41792]
  tetradecanoyl-[ACP] + malonyl-[ACP] + H(+) = 3-oxohexadecanoyl-[ACP] + holo-[ACP] + CO2 [RHEA:41900]
  decanoyl-[ACP] + malonyl-[ACP] + H(+) = 3-oxododecanoyl-[ACP] + holo-[ACP] + CO2 [RHEA:41868]
  hexanoyl-[ACP] + malonyl-[ACP] + H(+) = 3-oxooctanoyl-[ACP] + holo-[ACP] + CO2 [RHEA:41836]
  dodecanoyl-[ACP] + malonyl-[ACP] + H(+) = 3-oxotetradecanoyl-[ACP] + holo-[ACP] + CO2 [RHEA:41884]
  octanoyl-[ACP] + malonyl-[ACP] + H(+) = 3-oxodecanoyl-[ACP] + holo-[ACP] + CO2 [RHEA:41852]
  butanoyl-[ACP] + malonyl-[ACP] + H(+) = 3-oxohexanoyl-[ACP] + holo-[ACP] + CO2 [RHEA:41820]
  a 2,3-saturated acyl-[ACP] + NADP(+) = a (2E)-enoyl-[ACP] + NADPH + H(+) [RHEA:22564]
  (3R)-hydroxyhexadecanoyl-[ACP] = (2E)-hexadecenoyl-[ACP] + H2O [RHEA:41908]
  (3R)-hydroxybutanoyl-[ACP] = (2E)-butenoyl-[ACP] + H2O [RHEA:41808]
  (3R)-hydroxyhexanoyl-[ACP] = (2E)-hexenoyl-[ACP] + H2O [RHEA:41828]
  3-oxodecanoyl-[ACP] + NADPH + H(+) = (3R)-hydroxydecanoyl-[ACP] + NADP(+) [RHEA:41856]
  3-oxooctanoyl-[ACP] + NADPH + H(+) = (3R)-hydroxyoctanoyl-[ACP] + NADP(+) [RHEA:41840]
  3-oxohexanoyl-[ACP] + NADPH + H(+) = (3R)-hydroxyhexanoyl-[ACP] + NADP(+) [RHEA:41824]
  hexadecanoyl-[ACP] + malonyl-[ACP] + H(+) = 3-oxooctadecanoyl-[ACP] + holo-[ACP] + CO2 [RHEA:41916]
  3-oxobutanoyl-[ACP] + NADPH + H(+) = (3R)-hydroxybutanoyl-[ACP] + NADP(+) [RHEA:41804]
  (3R)-hydroxytetradecanoyl-[ACP] = (2E)-tetradecenoyl-[ACP] + H2O [RHEA:41892]
  (2E)-butenoyl-[ACP] + NADPH + H(+) = butanoyl-[ACP] + NADP(+) [RHEA:41812]
  3-oxohexadecanoyl-[ACP] + NADPH + H(+) = (3R)-hydroxyhexadecanoyl-[ACP] + NADP(+) [RHEA:41904]
  (3R)-hydroxyoctanoyl-[ACP] = (2E)-octenoyl-[ACP] + H2O [RHEA:41844]
  (3R)-hydroxydodecanoyl-[ACP] = (2E)-dodecenoyl-[ACP] + H2O [RHEA:41876]
  hexadecanoyl-[ACP] + H2O = hexadecanoate + holo-[ACP] + H(+) [RHEA:41932]
  3-oxooctadecanoyl-[ACP] + NADPH + H(+) = (3R)-hydroxyoctadecanoyl-[ACP] + NADP(+) [RHEA:41920]
  tetradecanoyl-[ACP] + H2O = tetradecanoate + holo-[ACP] + H(+) [RHEA:30123]
  (2E)-hexenoyl-[ACP] + NADPH + H(+) = hexanoyl-[ACP] + NADP(+) [RHEA:41832]
  (2E)-hexadecenoyl-[ACP] + NADPH + H(+) = hexadecanoyl-[ACP] + NADP(+) [RHEA:41912]
  holo-[ACP] + acetyl-CoA = acetyl-[ACP] + CoA [RHEA:41788]
  3-oxododecanoyl-[ACP] + NADPH + H(+) = (3R)-hydroxydodecanoyl-[ACP] + NADP(+) [RHEA:41872]
  (2E)-octadecenoyl-[ACP] + NADPH + H(+) = octadecanoyl-[ACP] + NADP(+) [RHEA:41928]
  (2E)-octenoyl-[ACP] + NADPH + H(+) = octanoyl-[ACP] + NADP(+) [RHEA:41848]
  (3R)-hydroxyoctadecanoyl-[ACP] = (2E)-octadecenoyl-[ACP] + H2O [RHEA:41924]
  (2E)-tetradecenoyl-[ACP] + NADPH + H(+) = tetradecanoyl-[ACP] + NADP(+) [RHEA:41896]
  acetyl-[ACP] + malonyl-[ACP] + H(+) = 3-oxobutanoyl-[ACP] + holo-[ACP] + CO2 [RHEA:41800]
  3-oxotetradecanoyl-[ACP] + NADPH + H(+) = (3R)-hydroxytetradecanoyl-[ACP] + NADP(+) [RHEA:41888]
  (2E)-decenoyl-[ACP] + NADPH + H(+) = decanoyl-[ACP] + NADP(+) [RHEA:41864]
  (2E)-dodecenoyl-[ACP] + NADPH + H(+) = dodecanoyl-[ACP] + NADP(+) [RHEA:41880]
Member: beta-ketoacyl-[acyl-carrier-protein] synthase I (EC 2.3.1.41). Genes: Oxsm (A0A1S3EQ53)
  a fatty acyl-[ACP] + malonyl-[ACP] + H(+) = a 3-oxoacyl-[ACP] + holo-[ACP] + CO2 [RHEA:22836]
  dodecanoyl-[ACP] + malonyl-[ACP] + H(+) = 3-oxotetradecanoyl-[ACP] + holo-[ACP] + CO2 [RHEA:41884]
  octanoyl-[ACP] + malonyl-[ACP] + H(+) = 3-oxodecanoyl-[ACP] + holo-[ACP] + CO2 [RHEA:41852]
  hexanoyl-[ACP] + malonyl-[ACP] + H(+) = 3-oxooctanoyl-[ACP] + holo-[ACP] + CO2 [RHEA:41836]
  tetradecanoyl-[ACP] + malonyl-[ACP] + H(+) = 3-oxohexadecanoyl-[ACP] + holo-[ACP] + CO2 [RHEA:41900]
  decanoyl-[ACP] + malonyl-[ACP] + H(+) = 3-oxododecanoyl-[ACP] + holo-[ACP] + CO2 [RHEA:41868]
  butanoyl-[ACP] + malonyl-[ACP] + H(+) = 3-oxohexanoyl-[ACP] + holo-[ACP] + CO2 [RHEA:41820]
Member: very-long-chain 3-oxoacyl-CoA synthase (EC 2.3.1.199). Genes: Elovl1 (A0A1S3F870), Elovl7 (A0A1S3FXY5)
  a very-long-chain acyl-CoA + malonyl-CoA + H(+) = a very-long-chain 3-oxoacyl-CoA + CO2 + CoA [RHEA:32727]
Member: very-long-chain 3-oxoacyl-CoA synthase (EC 2.3.1.199). Genes: Elovl6 (A0A1S3FS43)
  a very-long-chain acyl-CoA + malonyl-CoA + H(+) = a very-long-chain 3-oxoacyl-CoA + CO2 + CoA [RHEA:32727]
  hexadecanoyl-CoA + malonyl-CoA + H(+) = 3-oxooctadecanoyl-CoA + CO2 + CoA [RHEA:35315]
  (9Z)-octadecenoyl-CoA + malonyl-CoA + H(+) = 3-oxo-(11Z)-eicosenoyl-CoA + CO2 + CoA [RHEA:36511]
  (9Z,12Z,15Z)-octadecatrienoyl-CoA + malonyl-CoA + H(+) = (11Z,14Z,17Z)-3-oxoeicosatrienoyl-CoA + CO2 + CoA [RHEA:36523]
  (9Z,12Z)-octadecadienoyl-CoA + malonyl-CoA + H(+) = (11Z,14Z)-3-oxoicosa-11,14-dienoyl-CoA + CO2 + CoA [RHEA:36503]
  (9Z)-hexadecenoyl-CoA + malonyl-CoA + H(+) = 3-oxo-(11Z)-octadecenoyl-CoA + CO2 + CoA [RHEA:39675]
  tetradecanoyl-CoA + malonyl-CoA + H(+) = 3-oxohexadecanoyl-CoA + CO2 + CoA [RHEA:39167]
  dodecanoyl-CoA + malonyl-CoA + H(+) = 3-oxotetradecanoyl-CoA + CO2 + CoA [RHEA:60140]
Member: very-long-chain (3R)-3-hydroxyacyl-CoA dehydratase (EC 4.2.1.134). Genes: Hacd3 (A0A1S3ELV8), Hacd1 (A0A1S3F2V2), Hacd2 (A0A1S3FE77), Hacd4 (A0A1S3FI07)
  a very-long-chain (3R)-3-hydroxyacyl-CoA = a very-long-chain (2E)-enoyl-CoA + H2O [RHEA:45812]
  (3R)-hydroxyhexadecanoyl-CoA = (2E)-hexadecenoyl-CoA + H2O [RHEA:39159]
